Organism: Pycnonotus jocosus. Proteins placed by automatic annotation (unreviewed entries).

Sub-pathway: L-methionine from L-homocysteine (MetH route)
Step 1 of 1: methionine synthase (EC 2.1.1.13). Genes: Mtr_0 (PYCJOC_R07977, A0A7L2PIH1)
  (6S)-5-methyl-5,6,7,8-tetrahydrofolate + L-homocysteine = (6S)-5,6,7,8-tetrahydrofolate + L-methionine [RHEA:11172]

Not placed at a step:
Other members. Genes: Bhmt (PYCJOC_R07160, A0A7L2PBK8)

Pathway: L-methionine biosynthesis via de novo pathway (amino-acid biosynthesis) in Pycnonotus jocosus.
